Organism: Elaeis guineensis
Source: MapMan bin assignment (PLAZA 5.0)

Genes assigned to this bin (1):
- p5.00_sc00012_p0211

MapMan bin: RNA biosynthesis > organelle machinery > RNA polymerase activities > plastid-encoded RNA polymerase (PEP) complex > essential co-factor components > component PAP8/TAC6
Identifier: 15.6.1.2.2.8
Parent bin: RNA biosynthesis > organelle machinery > RNA polymerase activities > plastid-encoded RNA polymerase (PEP) complex > essential co-factor components
